# D-Amino acid metabolism - Peteryoungia desertarenae
KEGG pathway pdes00470
Organism: Peteryoungia desertarenae (Prokaryotes > Bacteria > Alphaproteobacteria > Peteryoungia)
Projected from a reference pathway through KEGG orthologs, so not all of it need apply to this organism.
Only part of this genome's gene assignments is listed here.
Class: Metabolism > Metabolism of other amino acids

[Hydroxyproline degradation, trans-4-hydroxy-L-proline => 2-oxoglutarate (module M00948, partly present)]
1. Hydroxyproline <=> cis-4-Hydroxy-D-proline. Reaction R03296.
2. cis-4-Hydroxy-D-proline => 1-Pyrroline-4-hydroxy-2-carboxylate. Reaction R11428.
3. 1-Pyrroline-4-hydroxy-2-carboxylate => 2,5-Dioxopentanoate. 1-Pyrroline-4-hydroxy-2-carboxylate + H2O <=> 2,5-Dioxopentanoate + Ammonia (R02280, EC 3.5.4.22). Catalysed by 1-pyrroline-4-hydroxy-2-carboxylate deaminase: FE840_013265.
4. 2,5-Dioxopentanoate => 2-Oxoglutarate. 2,5-Dioxopentanoate + NADP+ + H2O <=> 2-Oxoglutarate + NADPH + H+ (R00264, EC 1.2.1.26). Catalysed by 2,5-dioxopentanoate dehydrogenase: FE840_004275.

[Further reactions]
  D-Ornithine <=> 5-Amino-2-oxopentanoic acid. D-Ornithine + 2-Oxo acid <=> 5-Amino-2-oxopentanoic acid + D-Amino acid (R02459, EC 2.6.1.21). Catalysed by D-alanine transaminase: FE840_013190.
  D-Arginine <=> 5-Guanidino-2-oxopentanoate. D-Arginine + 2-Oxo acid <=> 5-Guanidino-2-oxopentanoate + D-Amino acid (R02924, EC 2.6.1.21). Catalysed by D-alanine transaminase: FE840_013190.
  L-Alanine <=> D-Alanine (R00401, EC 5.1.1.1). Catalysed by alanine racemase: alr (FE840_010800).
  D-Alanine <=> Pyruvate. D-Alanine + 2-Oxoglutarate <=> Pyruvate + D-Glutamate (R01148, EC 2.6.1.21). Catalysed by D-alanine transaminase: FE840_013190.
  D-Alanine => D-Alanyl-D-alanine. ATP + 2 D-Alanine <=> ADP + Orthophosphate + D-Alanyl-D-alanine (R01150, EC 6.3.2.4). Catalysed by D-alanine-D-alanine ligase: FE840_015540.
  D-Alanine <=> Pyruvate. D-Amino acid + Pyruvate <=> 2-Oxo acid + D-Alanine (R01344, EC 2.6.1.21). Catalysed by D-alanine transaminase: FE840_013190.
  L-Aspartate <=> D-Aspartate (R00491, EC 5.1.1.13). Catalysed by aspartate racemase: FE840_015230.
  D-Glutamine => D-Glutamate. D-Glutamine + H2O <=> D-Glutamate + Ammonia (R01579, EC 3.5.1.2). Catalysed by glutaminase: FE840_014675; phosphoribosylformylglycinamidine synthase subunit PurQ / glutaminase: purQ (FE840_014610).
  D-Glutamate => UDP-N-acetylmuramoyl-L-alanyl-D-glutamate. ATP + UDP-N-acetylmuramoyl-L-alanine + D-Glutamate <=> ADP + Orthophosphate + UDP-N-acetylmuramoyl-L-alanyl-D-glutamate (R02783, EC 6.3.2.9). Catalysed by UDP-N-acetylmuramoylalanine--D-glutamate ligase: FE840_015570.
  N-Acetyl-D-glutamate <=> N-Acetyl-L-glutamate (R13097, EC 5.1.1.25). Catalysed by L-Ala-D/L-Glu epimerase / N-acetyl-D-glutamate racemase: FE840_017205.
  L-Glutamate <=> D-Glutamate (R00260, EC 5.1.1.3). Catalysed by glutamate racemase: FE840_014710.
  D-Phenylalanine <=> Phenylpyruvate. D-Phenylalanine + 2-Oxoglutarate <=> Phenylpyruvate + D-Glutamate (R01582, EC 2.6.1.21). Catalysed by D-alanine transaminase: FE840_013190.
  L-Proline <=> D-Proline (R01255, EC 5.1.1.4). Catalysed by proline racemase: FE840_019525.
  LL-2,6-Diaminoheptanedioate <=> meso-2,6-Diaminoheptanedioate (R02735, EC 5.1.1.7). Catalysed by diaminopimelate epimerase: FE840_004210.
  meso-2,6-Diaminoheptanedioate => L-Lysine. meso-2,6-Diaminoheptanedioate <=> L-Lysine + CO2 (R00451, EC 4.1.1.20). Catalysed by diaminopimelate decarboxylase: lysA (FE840_002885).
  D-Lysine => 6-Amino-2-oxohexanoate. D-Lysine + 2-Oxo acid <=> 6-Amino-2-oxohexanoate + D-Amino acid (R02851, EC 2.6.1.21). Catalysed by D-alanine transaminase: FE840_013190.
